Pentose phosphate pathway in Shimwellia blattae DSM 4481 = NBRC 105725

Class: Carbohydrate degradation. Proteins placed by automatic annotation (unreviewed entries).

Sub-pathway: D-ribose 5-phosphate from D-ribulose 5-phosphate (non-oxidative stage)
Step 1 of 1: ribose-5-phosphate isomerase (EC 5.3.1.6). Genes: rpiA (EBL_c06060, I2B5C7)
  aldehydo-D-ribose 5-phosphate = D-ribulose 5-phosphate [RHEA:14657]

Sub-pathway: D-glyceraldehyde 3-phosphate and beta-D-fructose 6-phosphate from D-ribose 5-phosphate and D-xylulose 5-phosphate (non-oxidative stage)
Step 2 of 3: transaldolase (EC 2.2.1.2). Genes: talB (EBL_c33410, I2BD00)
  D-sedoheptulose 7-phosphate + D-glyceraldehyde 3-phosphate = D-erythrose 4-phosphate + beta-D-fructose 6-phosphate [RHEA:17053]

Sub-pathway: D-ribulose 5-phosphate from D-glucose 6-phosphate (oxidative stage)
Step 1 of 3: glucose-6-phosphate dehydrogenase (NADP(+)) (EC 1.1.1.49); glucose-6-phosphate dehydrogenase [NAD(P)(+)] (EC 1.1.1.363). Genes: zwf (EBL_c23130, I2BA48)
  D-glucose 6-phosphate + NADP(+) = 6-phospho-D-glucono-1,5-lactone + NADPH + H(+) [RHEA:15841]
Step 2 of 3: 6-phosphogluconolactonase (EC 3.1.1.31). Genes: ybhE (EBL_c26250, I2BB07)
  6-phospho-D-glucono-1,5-lactone + H2O = 6-phospho-D-gluconate + H(+) [RHEA:12556]
Step 3 of 3: phosphogluconate dehydrogenase (NADP(+)-dependent, decarboxylating) (EC 1.1.1.44). Genes: gnd (EBL_c14530, I2B7Q1)
  6-phospho-D-gluconate + NADP(+) = D-ribulose 5-phosphate + CO2 + NADPH [RHEA:10116]
